D-Amino acid metabolism - Proteiniclasticum sp. QWL-01
KEGG pathway proq00470
Organism: Proteiniclasticum sp. QWL-01 (Prokaryotes > Bacteria > Clostridia > Proteiniclasticum)
Genes are placed on KEGG's reference pathway by orthology. The organism may not use every step.
Only part of this genome's gene assignments is listed here.
Class: Metabolism > Metabolism of other amino acids

Reactions
D-Ornithine <=> (2R,4S)-2,4-Diaminopentanoate (R02461, EC 5.4.3.5). Catalysed by D-ornithine 4,5-aminomutase subunit beta: oraE (P6M73_15840); D-ornithine 4,5-aminomutase subunit alpha: P6M73_15845.
(2R,4S)-2,4-Diaminopentanoate <=> 2-Amino-4-oxopentanoic acid. (2R,4S)-2,4-Diaminopentanoate + H2O + NAD+ <=> 2-Amino-4-oxopentanoic acid + Ammonia + NADH + H+ (R04200, EC 1.4.1.12, 1.4.1.26). Catalysed by 2,4-diaminopentanoate dehydrogenase: ord (P6M73_15860).
(2R,4S)-2,4-Diaminopentanoate <=> 2-Amino-4-oxopentanoic acid. (2R,4S)-2,4-Diaminopentanoate + NADP+ + H2O <=> 2-Amino-4-oxopentanoic acid + NADPH + Ammonia + H+ (R04201, EC 1.4.1.12). Catalysed by 2,4-diaminopentanoate dehydrogenase: ord.
L-Alanine <=> D-Alanine (R00401, EC 5.1.1.1). Catalysed by alanine racemase: alr (P6M73_13715).
D-Glutamine => D-Glutamate. D-Glutamine + H2O <=> D-Glutamate + Ammonia (R01579, EC 3.5.1.2). Catalysed by glutaminase: glsA (P6M73_16600).
D-Glutamate => UDP-N-acetylmuramoyl-L-alanyl-D-glutamate. ATP + UDP-N-acetylmuramoyl-L-alanine + D-Glutamate <=> ADP + Orthophosphate + UDP-N-acetylmuramoyl-L-alanyl-D-glutamate (R02783, EC 6.3.2.9). Catalysed by UDP-N-acetylmuramoylalanine--D-glutamate ligase: murD (P6M73_14055).
L-Glutamate <=> D-Glutamate (R00260, EC 5.1.1.3). Catalysed by glutamate racemase: murI (P6M73_15250).
L-Ornithine <=> D-Ornithine (R00672, EC 5.1.1.12). Catalysed by ornithine racemase: orr (P6M73_15830).
D-Proline => 5-Aminopentanoate. 5-Aminopentanoate <=> D-Proline (R02825, EC 1.21.4.1, 1.4.1.12). Catalysed by D-proline reductase (dithiol) PrdA: prdA (P6M73_16575); D-proline reductase (dithiol) PrdB: prdB (P6M73_16565); 2,4-diaminopentanoate dehydrogenase: ord.
LL-2,6-Diaminoheptanedioate <=> meso-2,6-Diaminoheptanedioate (R02735, EC 5.1.1.7). Catalysed by diaminopimelate epimerase: dapF (P6M73_03850).
meso-2,6-Diaminoheptanedioate => L-Lysine. meso-2,6-Diaminoheptanedioate <=> L-Lysine + CO2 (R00451, EC 4.1.1.20). Catalysed by diaminopimelate decarboxylase: lysA (P6M73_03860).
D-Lysine <=> (2R,5S)-2,5-Diaminohexanoate (R02852, EC 5.4.3.3). Catalysed by beta-lysine 5,6-aminomutase beta subunit: P6M73_04630.
(2R,5S)-2,5-Diaminohexanoate => 2-Amino-5-oxohexanoate. (2R,5S)-2,5-Diaminohexanoate + H2O + NAD+ <=> 2-Amino-5-oxohexanoate + Ammonia + NADH + H+ (R04687, EC 1.4.1.12). Catalysed by 2,4-diaminopentanoate dehydrogenase: ord.
(2R,5S)-2,5-Diaminohexanoate => 2-Amino-5-oxohexanoate. (2R,5S)-2,5-Diaminohexanoate + H2O + NADP+ <=> 2-Amino-5-oxohexanoate + Ammonia + NADPH + H+ (R04688, EC 1.4.1.12). Catalysed by 2,4-diaminopentanoate dehydrogenase: ord.
